Organism: Pedobacter psychrophilus. Proteins placed by automatic annotation (unreviewed entries).

Member: ribonucleoside-diphosphate reductase (EC 1.17.4.1). Genes: A5893_10095 (A0A179DFS4), A5893_10090 (A0A179DG90)
  a 2'-deoxyribonucleoside 5'-diphosphate + [thioredoxin]-disulfide + H2O = a ribonucleoside 5'-diphosphate + [thioredoxin]-dithiol [RHEA:23252]

Pathway: DNA replication (genetic information processing) in Pedobacter psychrophilus.
